Erysipelothrix rhusiopathiae 319078
===================================

Carbohydrate-active enzymes of this genome, by CAZy family (locus or protein name [GenBank protein]).
Taxonomy ID: 1648
Lineage: cellular organisms; Bacteria; Bacillati; Bacillota; Erysipelotrichia; Erysipelotrichales; Erysipelotrichaceae; Erysipelothrix
Glycoside Hydrolases (GH) in 20 proteins; GlycosylTransferases (GT) in 12 proteins; Polysaccharide Lyases (PL) in 4 proteins; Carbohydrate Esterases (CE) in 2 proteins; Carbohydrate-Binding Modules (CBM) in 7 proteins

GH1 (1): NBX27_01320 [URQ77529.1]
GH2+CBM71+CBM71 (1): NBX27_03825 [URQ78001.1]
GH4 (1): NBX27_02095 [URQ77676.1]
GH20 (3): NBX27_01250 [URQ77515.1]; NBX27_03610 [URQ77960.1]; NBX27_01255 (fragment) [URQ77516.1]
GH38 (1): NBX27_01315 [URQ77528.1]
GH73 (2): NBX27_02145 [URQ77685.1]; NBX27_03185 [URQ77880.1]
GH85+CBMnc (1): NBX27_02955 [URQ77837.1]
GH88 (1): NBX27_06170 [URQ76836.1]
GH92 (1): NBX27_01300 [URQ77525.1]
GH110 (1): NBX27_00910 [URQ77458.1]
GH112 (1): NBX27_06970 (GnpA) [URQ76989.1]
GH125 (1): NBX27_01310 [URQ77527.1]
GH170 (3): NBX27_05730 [URQ76755.1]; NBX27_04015 [URQ78039.1]; NBX27_04180 [URQ78072.1]
GT4 (6): NBX27_03095 [URQ77863.1]; NBX27_00870 [URQ77450.1]; NBX27_07210 [URQ77036.1]; NBX27_04215 [URQ76478.1]; NBX27_04235 [URQ76482.1]; NBX27_07885 [URQ77155.1]
GT28 (1): NBX27_04480 (MurG) [URQ76527.1]
GT51 (2): NBX27_03225 [URQ77888.1]; NBX27_03305 [URQ77902.1]
GT119 (2): NBX27_00105 [URQ77311.1]; NBX27_02985 [URQ77842.1]
GT121 (1): NBX27_01790 [URQ77622.1]
PL8 (3): NBX27_06110 [URQ76824.1]; NBX27_03750 [URQ77987.1]; NBX27_00835 [URQ77443.1]
PL12 (1): NBX27_06150 [URQ76832.1]
CE4 (1): NBX27_04515 [URQ76534.1]
CE9 (1): NBX27_06085 (NagA) [URQ76819.1]
CBM16+GH16 (1): NBX27_01240 [URQ77513.1]
CBM40+GH33+CBM32 (1): NBX27_01575 [URQ77579.1]
CBM50 (2): NBX27_07970 [URQ77172.1]; NBX27_07965 [URQ77171.1]